EMBL GEMs Alkaliflexus imshenetskii DSM 15055 Z 7010: Vitamins and Cofactor Biosynthesis
Organism: Alkaliflexus imshenetskii DSM 15055 Z 7010
3 reactions and 3 genes.
The model file names no subsystems; reactions are grouped by the subsystem or pathway that their identifiers have in BiGG, VMH, KEGG or MetaCyc, so a group may be only a fragment of its pathway.

reaction | equation | compartment | EC | gene rule | PMID
ACPS: Acyl Carrier Protein Synthase | CoA + H2O → 2 H+ + Pantetheine 4'-phosphate + Adenosine 3',5'-bisphosphate | cytosol | 3.6.1.- | WP_084555868.1 | -
CPPPGOAN2: Oxygen Independent coproporphyrinogen-III oxidase | 2 S-Adenosyl-L-methionine + Coproporphyrinogen III + 2 NADPH + 2 Ferredoxin (oxidized form 4:2) → 2 CO2 + 2 5'-Deoxyadenosine + 2 H+ + 2 L-Methionine + 2 NADP+ + Protoporphyrinogen IX + 2 Ferredoxin (reduced form 4:2) | cytosol | - | WP_026474315.1 | -
PPNCL: Phosphopantothenate-cysteine ligase | D-4'-Phosphopantothenate + CTP + L-Cysteine → N-((R)-4-Phosphopantothenoyl)-L-cysteine + CDP + H+ + Phosphate | cytosol | 6.3.2.5 | WP_026475297.1 | -

Genes: WP_084555868.1, WP_026474315.1, WP_026475297.1